D-alanine biosynthesis in Ornithinicoccus hortensis

Class: Amino-acid biosynthesis. Proteins placed by automatic annotation (unreviewed entries).

Sub-pathway: D-alanine from L-alanine
Step 1 of 1: alanine racemase (EC 5.1.1.1). Genes: FB467_3187 (A0A542YVA7)
  L-alanine = D-alanine [RHEA:20249]
